Lipid IV(A) biosynthesis in Marinobacter salinexigens

Class: Glycolipid biosynthesis. Proteins placed by automatic annotation (unreviewed entries).

Sub-pathway: lipid IV(A) from (3R)-3-hydroxytetradecanoyl-[acyl-carrier-protein] and UDP-N-acetyl-alpha-D-glucosamine
Step 1 of 6: acyl-[acyl-carrier-protein]--UDP-N-acetylglucosamine O-acyltransferase (EC 2.3.1.129). Genes: lpxA (FWJ25_17235, A0A5B0VAS1)
  a (3R)-hydroxyacyl-[ACP] + UDP-N-acetyl-alpha-D-glucosamine = a UDP-3-O-[(3R)-3-hydroxyacyl]-N-acetyl-alpha-D-glucosamine + holo-[ACP] [RHEA:67812]
Step 2 of 6: UDP-3-O-acyl-N-acetylglucosamine deacetylase (EC 3.5.1.108). Genes: lpxC (FWJ25_11580, A0A5B0VEW4)
  a UDP-3-O-[(3R)-3-hydroxyacyl]-N-acetyl-alpha-D-glucosamine + H2O = a UDP-3-O-[(3R)-3-hydroxyacyl]-alpha-D-glucosamine + acetate [RHEA:67816]
Step 4 of 6: UDP-2,3-diacylglucosamine diphosphatase (EC 3.6.1.54). Genes: lpxH (FWJ25_05825, A0A5B0VJU1)
  UDP-2-N,3-O-bis[(3R)-3-hydroxytetradecanoyl]-alpha-D-glucosamine + H2O = 2-N,3-O-bis[(3R)-3-hydroxytetradecanoyl]-alpha-D-glucosaminyl 1-phosphate + UMP + 2 H(+) [RHEA:25213]
Step 6 of 6: tetraacyldisaccharide 4'-kinase (EC 2.7.1.130). Genes: lpxK (FWJ25_06300, A0A5B0VK02)
  a lipid A disaccharide + ATP = a lipid IVA + ADP + H(+) [RHEA:67840]
